Malonyl-CoA biosynthesis in Duganella phyllosphaerae

Class: Lipid metabolism. Proteins placed by automatic annotation (unreviewed entries).

Sub-pathway: malonyl-CoA from acetyl-CoA
Step 1 of 1: biotin carboxylase (EC 6.3.4.14). Genes: accC (DUPY_39040, A0A1E7WEL1)
  N(6)-biotinyl-L-lysyl-[protein] + hydrogencarbonate + ATP = N(6)-carboxybiotinyl-L-lysyl-[protein] + ADP + phosphate + H(+) [RHEA:13501]
Step 1 of 1: acetyl-CoA carboxytransferase (EC 2.1.3.15). Genes: accA (DUPY_42410, A0A1E7WCV6), accD (DUPY_21200, A0A1E7WQT5)
  N(6)-carboxybiotinyl-L-lysyl-[protein] + acetyl-CoA = N(6)-biotinyl-L-lysyl-[protein] + malonyl-CoA [RHEA:54728]
